Organism: Dioscorea dumetorum
Source: MapMan bin assignment (PLAZA 5.0)

Genes assigned to this bin (3):
- DDU556G0935
- DDU712G0002
- DDU879G0462

MapMan bin: RNA processing > organelle machinery > plastidial mRNA stabilisation > ribonucleoprotein (CP31)
Identifier: 16.11.2.2
Parent bin: RNA processing > organelle machinery > plastidial mRNA stabilisation
